Araha.3152s0007 targets
Arabidopsis halleri, PlantRegMap

Method: promoter scan with the factor's binding motif, no further support

Genes with the motif in their promoter (146):
Araha.3093s0006, Araha.17356s0002, Araha.42552s0002, Araha.1505s0003, Araha.61611s0001, Araha.7406s0026, Araha.4571s0001, Araha.19199s0002, Araha.44131s0001, Araha.20031s0002, Araha.0513s0002, Araha.11024s0006, Araha.4538s0020, Araha.26432s0001, Araha.30351s0004, Araha.10984s0002, Araha.1084s0020, Araha.0859s0001, Araha.3845s0010, Araha.13125s0003, Araha.18829s0001, Araha.3353s0006, Araha.7802s0013, Araha.11223s0001, Araha.30680s0002,
Araha.6098s0004, Araha.63355s0001, Araha.3093s0005, Araha.4229s0016, Araha.19380s0002, Araha.15996s0001, Araha.2112s0004, Araha.8159s0001, Araha.25219s0005, Araha.20073s0005, Araha.2309s0002, Araha.37396s0001, Araha.9315s0001, Araha.13738s0001, Araha.61646s0002, Araha.8175s0021, Araha.34230s0008, Araha.4543s0005, Araha.0642s0005, Araha.70919s0001, Araha.19152s0001, Araha.27686s0003, Araha.1645s0001, Araha.12544s0002, Araha.12450s0007,
Araha.16488s0009, Araha.3403s0045, Araha.5329s0003, Araha.17351s0001, Araha.3182s0010, Araha.67312s0001, Araha.6196s0010, Araha.17613s0007, Araha.5052s0032, Araha.31357s0001, Araha.1975s0002, Araha.11265s0005, Araha.4197s0022, Araha.39200s0006, Araha.2912s0006, Araha.5159s0002, Araha.7902s0004, Araha.11900s0012, Araha.14227s0009, Araha.10643s0002, Araha.7679s0002, Araha.59913s0001, Araha.31732s0001, Araha.24726s0001, Araha.0740s0003,
Araha.8629s0003, Araha.7037s0007, Araha.8888s0006, Araha.3182s0012, Araha.1412s0005, Araha.3364s0002, Araha.67361s0001, Araha.12447s0001, Araha.6662s0002, Araha.23599s0007, Araha.24867s0012, Araha.2017s0001, Araha.12076s0002, Araha.0024s0008, Araha.27797s0006, Araha.8233s0001, Araha.3859s0003, Araha.50753s0004, Araha.13138s0002, Araha.2717s0007, Araha.4056s0014, Araha.2773s0022, Araha.5340s0001, Araha.5970s0009, Araha.12501s0001,
Araha.0367s0002, Araha.15452s0003, Araha.10949s0001, Araha.53434s0001, Araha.12988s0005, Araha.26953s0001, Araha.1403s0011, Araha.6929s0003, Araha.0028s0016, Araha.22283s0004, Araha.1196s0005, Araha.0086s0002, Araha.16488s0004, Araha.17613s0008, Araha.1155s0002, Araha.4706s0024, Araha.5385s0003, Araha.69836s0001, Araha.0111s0005, Araha.40272s0001, Araha.19449s0014, Araha.17556s0002, Araha.23752s0003, Araha.10759s0001, Araha.17083s0009,
Araha.2933s0006, Araha.1089s0001, Araha.0746s0002, Araha.19926s0010, Araha.2056s0002, Araha.45365s0002, Araha.14757s0001, Araha.0948s0006, Araha.3974s0019, Araha.13125s0002, Araha.30759s0003, Araha.1835s0008, Araha.48111s0001, Araha.1545s0002, Araha.22789s0001, Araha.15691s0002, Araha.1448s0010, Araha.4581s0001, Araha.5204s0004, Araha.13847s0001, Araha.10586s0003
